Fatty acid beta-oxidation in Orthonyx spaldingii

Class: Lipid metabolism. Proteins placed by automatic annotation (unreviewed entries).

Member: carnitine O-palmitoyltransferase (EC 2.3.1.21). Genes: Cpt1a (ORTSPA_R07883, A0A7K8GFN9)
  (R)-carnitine + hexadecanoyl-CoA = O-hexadecanoyl-(R)-carnitine + CoA [RHEA:12661]
Member: carnitine O-palmitoyltransferase (EC 2.3.1.21); carnitine O-octanoyltransferase (EC 2.3.1.137). Genes: Cpt2_0 (ORTSPA_R14827, A0A7K8G899)
  (R)-carnitine + hexadecanoyl-CoA = O-hexadecanoyl-(R)-carnitine + CoA [RHEA:12661]
  octanoyl-CoA + (R)-carnitine = O-octanoyl-(R)-carnitine + CoA [RHEA:17177]
  4,8-dimethylnonanoyl-CoA + (R)-carnitine = O-4,8-dimethylnonanoyl-(R)-carnitine + CoA [RHEA:44860]
  dodecanoyl-CoA + (R)-carnitine = O-dodecanoyl-R-carnitine + CoA [RHEA:40279]
  (9Z)-tetradecenoyl-CoA + (R)-carnitine = O-(9Z)-tetradecenoyl-(R)-carnitine + CoA [RHEA:44848]
  decanoyl-CoA + (R)-carnitine = O-decanoyl-(R)-carnitine + CoA [RHEA:44828]
  (R)-carnitine + octadecanoyl-CoA = O-octadecanoyl-(R)-carnitine + CoA [RHEA:44840]
  (5Z)-tetradecenoyl-CoA + (R)-carnitine = O-(5Z)-tetradecenoyl-(R)-carnitine + CoA [RHEA:44852]
  (R)-carnitine + (9Z)-octadecenoyl-CoA = O-(9Z)-octadecenoyl-(R)-carnitine + CoA [RHEA:44856]
  tetradecanoyl-CoA + (R)-carnitine = O-tetradecanoyl-(R)-carnitine + CoA [RHEA:44832]
  eicosanoyl-CoA + (R)-carnitine = O-eicosanoyl-(R)-carnitine + CoA [RHEA:44844]
Member: carnitine O-palmitoyltransferase (EC 2.3.1.21). Genes: Cpt1b (ORTSPA_R04256, A0A7K8GA44)
  (R)-carnitine + hexadecanoyl-CoA = O-hexadecanoyl-(R)-carnitine + CoA [RHEA:12661]
  4,8-dimethylnonanoyl-CoA + (R)-carnitine = O-4,8-dimethylnonanoyl-(R)-carnitine + CoA [RHEA:44860]
Member: enoyl-CoA hydratase (EC 4.2.1.17); long-chain-3-hydroxyacyl-CoA dehydrogenase (EC 1.1.1.211). Genes: Hadha (ORTSPA_R07921, A0A7K8GZX2)
  a (3S)-3-hydroxyacyl-CoA = a (2E)-enoyl-CoA + H2O [RHEA:16105]
  a 4-saturated-(3S)-3-hydroxyacyl-CoA = a (3E)-enoyl-CoA + H2O [RHEA:20724]
  (3S)-hydroxyhexadecanoyl-CoA + NAD(+) = 3-oxohexadecanoyl-CoA + NADH + H(+) [RHEA:31159]
  (3S)-hydroxydecanoyl-CoA + NAD(+) = 3-oxodecanoyl-CoA + NADH + H(+) [RHEA:31187]
  (3S)-hydroxyhexadecanoyl-CoA = (2E)-hexadecenoyl-CoA + H2O [RHEA:31163]
  (3S)-hydroxyoctanoyl-CoA + NAD(+) = 3-oxooctanoyl-CoA + NADH + H(+) [RHEA:31195]
  (3S)-3-hydroxydodecanoyl-CoA = (2E)-dodecenoyl-CoA + H2O [RHEA:31075]
  (3S)-hydroxytetradecanoyl-CoA + NAD(+) = 3-oxotetradecanoyl-CoA + NADH + H(+) [RHEA:31167]
  (3S)-hydroxyoctanoyl-CoA = (2E)-octenoyl-CoA + H2O [RHEA:31199]
  (3S)-3-hydroxydodecanoyl-CoA + NAD(+) = 3-oxododecanoyl-CoA + NADH + H(+) [RHEA:31179]
  1'-[1,2-di-(9Z,12Z-octadecadienoyl)-sn-glycero-3-phospho]-3'-[1-(9Z,12Z-octadecadienoyl)-sn-glycero-3-phospho]-glycerol + (9Z)-octadecenoyl-CoA = 1'-[1,2-di-(9Z,12Z-octadecadienoyl)-sn-glycero-3-phospho]-3'-[1-(9Z,12Z-octadecadienoyl)-2-(9Z-octadecenoyl)-sn-glycero-3-phospho]-glycerol + CoA [RHEA:43676]
  1'-[1,2-di-(9Z,12Z-octadecadienoyl)-sn-glycero-3-phospho]-3'-[1-(9Z,12Z-octadecadienoyl)-sn-glycero-3-phospho]-glycerol + hexadecanoyl-CoA = 1'-[1,2-di-(9Z,12Z-octadecadienoyl)-sn-glycero-3-phospho]-3'-[1-(9Z,12Z-octadecadienoyl)-2-hexadecanoyl-sn-glycero-3-phospho]-glycerol + CoA [RHEA:43680]
  1'-[1,2-di-(9Z,12Z-octadecadienoyl)-sn-glycero-3-phospho]-3'-[1-(9Z,12Z-octadecadienoyl)-sn-glycero-3-phospho]-glycerol + (9Z,12Z)-octadecadienoyl-CoA = 1',3'-bis-[1,2-di-(9Z,12Z-octadecadienoyl)-sn-glycero-3-phospho]-glycerol + CoA [RHEA:43672]
  a long-chain (3S)-3-hydroxy fatty acyl-CoA + NAD(+) = a long-chain 3-oxo-fatty acyl-CoA + NADH + H(+) [RHEA:52656]
Member: carnitine O-octanoyltransferase (EC 2.3.1.137). Genes: Crot (ORTSPA_R10486, A0A7K8GZI1)
  octanoyl-CoA + (R)-carnitine = O-octanoyl-(R)-carnitine + CoA [RHEA:17177]
  4,8-dimethylnonanoyl-CoA + (R)-carnitine = O-4,8-dimethylnonanoyl-(R)-carnitine + CoA [RHEA:44860]
Other members. Genes: Hsd17b4 (ORTSPA_R05457, A0A7K8GAI1)
